Thiamine metabolism - Thalassomonas viridans
KEGG pathway tvd00730
Organism: Thalassomonas viridans (Prokaryotes > Bacteria > other Gammaproteobacteria > Thalassomonas)
The steps and any description are KEGG's general ones. This genome's genes are matched to them by orthology.
Class: Metabolism > Metabolism of cofactors and vitamins

[Thiamine biosynthesis, prokaryotes, AIR (+ DXP/glycine) => TMP/TPP (module M00895, partly present)]
(1) Sulfur-carrier protein => Adenylyl-[sulfur-carrier protein]. Sulfur-carrier protein + ATP <=> Adenylyl-[sulfur-carrier protein] + Diphosphate (R07459, EC 2.7.7.73). Catalysed by sulfur carrier protein ThiS adenylyltransferase: SG34_004620.
(2) Adenylyl-[sulfur-carrier protein] => Thiocarboxy-[sulfur-carrier protein]. [Enzyme]-S-sulfanylcysteine + Adenylyl-[sulfur-carrier protein] + Reduced acceptor <=> AMP + Thiocarboxy-[sulfur-carrier protein] + [Enzyme]-cysteine + Acceptor (R07461, EC 2.8.1.4). Catalysed by tRNA uracil 4-sulfurtransferase: thiI (SG34_006085).
(3) New starting compound: Glycine => Iminoglycine. Glycine + Oxygen <=> Iminoglycine + Hydrogen peroxide (R07463, EC 1.4.3.19). Catalysed by glycine oxidase: thiO (SG34_028735).
(4) 1-Deoxy-D-xylulose 5-phosphate + Iminoglycine + Thiocarboxy-[sulfur-carrier protein] => 2-[(2R,5Z)-2-Carboxy-4-methylthiazol-5(2H)-ylidene]ethyl phosphate. 1-Deoxy-D-xylulose 5-phosphate + Iminoglycine + Thiocarboxy-[sulfur-carrier protein] <=> 2-[(2R,5Z)-2-Carboxy-4-methylthiazol-5(2H)-ylidene]ethyl phosphate + Sulfur-carrier protein + 2 H2O (R10247, EC 2.8.1.10). Catalysed by thiazole synthase: SG34_028745.
(5) 2-[(2R,5Z)-2-Carboxy-4-methylthiazol-5(2H)-ylidene]ethyl phosphate => 2-(2-Carboxy-4-methylthiazol-5-yl)ethyl phosphate. Reaction R09977. No gene is listed for this step.
(6) New starting compound: Aminoimidazole ribotide => 4-Amino-2-methyl-5-(phosphooxymethyl)pyrimidine. Aminoimidazole ribotide + S-Adenosyl-L-methionine <=> 4-Amino-2-methyl-5-(phosphooxymethyl)pyrimidine + 5'-Deoxyadenosine + L-Methionine + Formate + CO (R03472, EC 4.1.99.17). Catalysed by phosphomethylpyrimidine synthase: thiC (SG34_028730).
(7) 4-Amino-2-methyl-5-(phosphooxymethyl)pyrimidine => 4-Amino-5-hydroxymethyl-2-methylpyrimidine diphosphate. ATP + 4-Amino-2-methyl-5-(phosphooxymethyl)pyrimidine <=> ADP + 4-Amino-5-hydroxymethyl-2-methylpyrimidine diphosphate (R04509, EC 2.7.4.7). Catalysed by hydroxymethylpyrimidine kinase / phosphomethylpyrimidine kinase / thiamine-phosphate diphosphorylase: thiE (SG34_028750).
(8) 4-Amino-5-hydroxymethyl-2-methylpyrimidine diphosphate + 2-(2-Carboxy-4-methylthiazol-5-yl)ethyl phosphate => Thiamin monophosphate. 4-Amino-5-hydroxymethyl-2-methylpyrimidine diphosphate + 2-(2-Carboxy-4-methylthiazol-5-yl)ethyl phosphate <=> Thiamin monophosphate + Diphosphate + CO2 (R10712, EC 2.5.1.3). Catalysed by hydroxymethylpyrimidine kinase / phosphomethylpyrimidine kinase / thiamine-phosphate diphosphorylase: thiE.
(9) Thiamin monophosphate => Thiamin diphosphate. ATP + Thiamin monophosphate <=> ADP + Thiamin diphosphate (R00617, EC 2.7.4.16). Catalysed by thiamine-monophosphate kinase: thiL (SG34_021525).

[Thiamine salvage pathway, HMP/HET => TMP (module M00899, partly present)]
(1) 5-(2-Hydroxyethyl)-4-methylthiazole => 4-Methyl-5-(2-phosphooxyethyl)thiazole. Reaction R04448. No gene is listed for this step.
(2) New starting compound: 4-Amino-5-hydroxymethyl-2-methylpyrimidine => 4-Amino-2-methyl-5-(phosphooxymethyl)pyrimidine. ATP + 4-Amino-5-hydroxymethyl-2-methylpyrimidine <=> ADP + 4-Amino-2-methyl-5-(phosphooxymethyl)pyrimidine (R03471, EC 2.7.1.49). Catalysed by hydroxymethylpyrimidine kinase / phosphomethylpyrimidine kinase / thiamine-phosphate diphosphorylase: thiE.
(3) 4-Amino-2-methyl-5-(phosphooxymethyl)pyrimidine => 4-Amino-5-hydroxymethyl-2-methylpyrimidine diphosphate. Reaction R04509 (thiE), as in step 7 of module M00895.
(4) 4-Amino-5-hydroxymethyl-2-methylpyrimidine diphosphate + 4-Methyl-5-(2-phosphooxyethyl)thiazole => Thiamin monophosphate. 4-Amino-5-hydroxymethyl-2-methylpyrimidine diphosphate + 4-Methyl-5-(2-phosphooxyethyl)thiazole <=> Diphosphate + Thiamin monophosphate (R03223, EC 2.5.1.3). Catalysed by hydroxymethylpyrimidine kinase / phosphomethylpyrimidine kinase / thiamine-phosphate diphosphorylase: thiE.

[Further reactions]
  Thiamin monophosphate => Thiamine. Thiamin monophosphate + H2O <=> Thiamine + Orthophosphate (R02135, EC 3.1.3.1, 3.1.3.100). Catalysed by alkaline phosphatase: SG34_017205; ribosome biogenesis GTPase / thiamine phosphate phosphatase: rsgA (SG34_009680), rsgA (SG34_027365).
  Thiamin diphosphate => Thiamin monophosphate. Thiamin diphosphate + H2O <=> Thiamin monophosphate + Orthophosphate (R00615, EC 3.6.1.-). Catalysed by ribosome biogenesis GTPase / thiamine phosphate phosphatase: rsgA.
  Thiamin diphosphate => Thiamin triphosphate. Thiamin diphosphate + ADP <=> Thiamin triphosphate + AMP (R11319, EC 2.7.4.3). Catalysed by adenylate kinase: adk (SG34_019410).
  D-Glyceraldehyde 3-phosphate + Pyruvate => 1-Deoxy-D-xylulose 5-phosphate. Pyruvate + D-Glyceraldehyde 3-phosphate <=> 1-Deoxy-D-xylulose 5-phosphate + CO2 (R05636, EC 2.2.1.7). Catalysed by 1-deoxy-D-xylulose-5-phosphate synthase: dxs (SG34_006060).
  [Enzyme]-cysteine + L-Cysteine => [Enzyme]-S-sulfanylcysteine. [Enzyme]-cysteine + L-Cysteine <=> [Enzyme]-S-sulfanylcysteine + L-Alanine (R07460, EC 2.8.1.7). Catalysed by cysteine desulfurase: SG34_022850, SG34_030200.
